Glycerophospholipid metabolism in Cavia porcellus

Class: Membrane lipid metabolism. Proteins placed by automatic annotation (unreviewed entries).

Member: glycerone-phosphate O-acyltransferase (EC 2.3.1.42). Genes: Gnpat (H0VKZ2)
  dihydroxyacetone phosphate + an acyl-CoA = a 1-acylglycerone 3-phosphate + CoA [RHEA:17657]
  dihydroxyacetone phosphate + hexadecanoyl-CoA = 1-hexadecanoylglycerone 3-phosphate + CoA [RHEA:40715]
